GMP biosynthesis in Fadolivirus FV1/VV64

Class: Purine metabolism. Proteins placed by automatic annotation (unreviewed entries).

Other members. Genes: Fadolivirus_1_3 (A0A7D3R077)
